A KEGG organism pathway
Organism: Devosia oryziradicis (Prokaryotes > Bacteria > Alphaproteobacteria > Devosia)
Derived from the reference map by orthology, which does not show that the pathway is active here.

## Reactions
* 4-Methylcatechol => 2-Hydroxy-5-methyl-cis,cis-muconic semialdehyde. 4-Methylcatechol + Oxygen <=> 2-Hydroxy-5-methyl-cis,cis-muconic semialdehyde (R05295, EC 1.13.11.2). Catalysed by catechol 2,3-dioxygenase: JI749_17190.
* 2,3-Dihydroxytoluene => 2-Hydroxy-6-keto-2,4-heptadienoate. 2,3-Dihydroxytoluene + Oxygen <=> 2-Hydroxy-6-keto-2,4-heptadienoate (R04089, EC 1.13.11.2). Catalysed by catechol 2,3-dioxygenase: JI749_17190.

Name of this pathway: Xylene degradation - Devosia oryziradicis
KEGG pathway doy00622
Class: Metabolism > Xenobiotics biodegradation and metabolism
